# Citrate cycle (TCA cycle) - Schaalia zhouxuedongae ZJ405
KEGG pathway szu00020
Organism: Schaalia zhouxuedongae ZJ405
Projected from a reference pathway through KEGG orthologs, so not all of it need apply to this organism.
Only part of this genome's gene assignments is listed here.
Class: Metabolism > Carbohydrate metabolism

## Reactions
* Enzyme N6-(dihydrolipoyl)lysine <=> Enzyme N6-(lipoyl)lysine. Enzyme N6-(dihydrolipoyl)lysine + NAD+ <=> Enzyme N6-(lipoyl)lysine + NADH + H+ (R07618, EC 1.8.1.4). Catalysed by dihydrolipoyl dehydrogenase: lpdA (G7Y41_01840), lpdA (G7Y41_04495).
* Succinyl-CoA <=> Succinate. ATP + Succinate + CoA <=> ADP + Orthophosphate + Succinyl-CoA (R00405, EC 6.2.1.5). Catalysed by succinyl-CoA synthetase alpha subunit: sucD (G7Y41_01940).
* Fumarate <=> (S)-Malate. (S)-Malate <=> Fumarate + H2O (R01082, EC 4.2.1.2). Catalysed by fumarate hydratase, class II: fumC (G7Y41_02860).
